# D-Amino acid metabolism - Pseudochrobactrum algeriensis
KEGG pathway pscq00470
Organism: Pseudochrobactrum algeriensis (Prokaryotes > Bacteria > Alphaproteobacteria > Pseudochrobactrum)
The steps and any description are KEGG's general ones. This genome's genes are matched to them by orthology.
Only part of this genome's gene assignments is listed here.
Class: Metabolism > Metabolism of other amino acids

Reactions:
- L-Alanine <=> D-Alanine (R00401, EC 5.1.1.1). Catalysed by alanine racemase: alr (KHQ08_12805).
- D-Glutamine => D-Glutamate. D-Glutamine + H2O <=> D-Glutamate + Ammonia (R01579, EC 3.5.1.2). Catalysed by phosphoribosylformylglycinamidine synthase subunit PurQ / glutaminase: purQ (KHQ08_10750).
- L-Glutamate <=> D-Glutamate (R00260, EC 5.1.1.3). Catalysed by glutamate racemase: KHQ08_14955.
- LL-2,6-Diaminoheptanedioate <=> meso-2,6-Diaminoheptanedioate (R02735, EC 5.1.1.7). Catalysed by diaminopimelate epimerase: KHQ08_16975.
- meso-2,6-Diaminoheptanedioate => L-Lysine. meso-2,6-Diaminoheptanedioate <=> L-Lysine + CO2 (R00451, EC 4.1.1.20). Catalysed by diaminopimelate decarboxylase: lysA (KHQ08_14370).
